Porphyrin and chlorophyll metabolism in Advenella kashmirensis (strain DSM 17095 / LMG 22695 / WT001)
Subsystem of Path2Models BMID000000142656, a genome-scale metabolic model of Advenella kashmirensis (strain DSM 17095 / LMG 22695 / WT001). It holds 13 reactions and 12 genes.
The model assigns no subsystems; reactions are grouped by the KEGG pathway of their KEGG reaction, so a group may be only a fragment of its pathway. Arrows are two-way because the pipeline did not curate directions.

1. protoheme IX farnesyltransferase (MNXR55622_i), EC 2.5.1.-
   H2O + heme b + Farnesyl diphosphate <=> diphosphate(3-) + ferroheme o  (intracellular)
   Genes: TKWG_03020

2. protoheme ferro-lyase (protoporphyrin-forming) (MNXR55401_i), EC 4.99.1.1
   2 H(+) + heme b <=> Fe(2+) + Protoporphyrin  (intracellular)
   Genes: TKWG_17850

3. S-Adenosyl-L-methionine:uroporphyrin-III C-methyltransferase (MNXR55914_i), EC 4.99.1.4
   H(+) + 2 H(+) + siroheme <=> Fe(2+) + sirohydrochlorin  (intracellular)
   Genes: TKWG_06085

4. S-Adenosyl-L-methionine:uroporphyrin-III C-methyltransferase (MNXR32398_i), EC 1.3.1.76, 2.1.1.107
   H(+) + NADH(2-) + sirohydrochlorin <=> NAD(+) + dihydrosirohydrochlorin  (intracellular)
   Genes: TKWG_06085

5. S-adenosyl-L-methionine:uroporphyrin-III C-methyltransferase (MNXR32574_i), EC 2.1.1.107
   H(+) + 2 S-adenosyl-L-homocysteine + dihydrosirohydrochlorin <=> 2 S-adenosyl-L-methionine + uroporphyrinogen III(8-)  (intracellular)
   Genes: TKWG_06070 or TKWG_06085

6. coproporphyrinogen-III:S-adenosyl-L-methionine oxidoreductase(decarboxylating) (MNXR1273_i), EC 1.3.99.22
   2 CO(2) + 2 5'-deoxyadenosine + protoporphyrinogen(2-) + 2 L-methionine zwitterion <=> 2 S-adenosyl-L-methionine + coproporphyrinogen III(4-)  (intracellular)
   Genes: TKWG_02085 or TKWG_11325

7. Coproporphyrinogen:oxygen oxidoreductase(decarboxylating) (MNXR1272_i), EC 1.3.3.3
   2 H(+) + dioxygen + coproporphyrinogen III(4-) <=> 2 CO(2) + 2 H2O + protoporphyrinogen(2-)  (intracellular)
   Genes: TKWG_02085 or TKWG_11325

8. porphobilinogen:(4-[2-carboxyethyl]-3-[carboxymethyl]pyrrol-2-yl)methyltransferase (hydrolysing) (MNXR2980_i), EC 2.5.1.61, 4.2.1.24, 4.3.1.8
   H2O + 4 porphobilinogen(1-) <=> 4 NH4(+) + preuroporphyrinogen(8-)  (intracellular)
   Genes: TKWG_10880

9. 5-aminolevulinate hydro-lyase (adding 5-aminolevulinate and cyclizing; porphobilinogen-forming) (MNXR4380_i), EC 4.2.1.24
   H(+) + 2 H2O + porphobilinogen(1-) <=> 2 5-aminolevulinate  (intracellular)
   Genes: TKWG_23995

10. (S)-4-Amino-5-oxopentanoate 4,5-aminomutase (MNXR2422_i), EC 5.4.3.8
   5-aminolevulinate <=> (S)-4-amino-5-oxopentanoic acid zwitterion  (intracellular)
   Genes: TKWG_06170

11. hydrogenobyrinic-acid-a,c-diamide:cobalt cobalt-ligase (ADP-forming) (MNXR55153_i), EC 6.6.1.2
   H2O + ATP + Co(2+) + hydrogenobyrinate a,c-diamide <=> 3 H(+) + ADP + phosphate + cob(II)yrinic acid a,c diamide(4-)  (intracellular)
   Genes: TKWG_22565 or TKWG_22570

12. ATP:cob(I)yrinic acid-a,c-diamide Cobeta-adenosyltransferase (MNXR55175_i), EC 2.5.1.17
   H(+) + ATP + Cob(I)yrinate a,c diamide <=> adenosylcob(III)yrinate a,c-diamide + triphosphate(4-)  (intracellular)
   Genes: TKWG_03260

13. ATP:cobinamide Cobeta-adenosyltransferase (MNXR1053_i), EC 2.5.1.17
   H(+) + cob(I)inamide + ATP <=> triphosphate(4-) + adenosylcobinamide  (intracellular)
   Genes: TKWG_03260